coniferin metabolism

Organism: Zea mays M162W
Source: MaizeGDB_E2P2_M162W E2P2 pathway table (computationally predicted pathway/genome database)

Identifier: PWY-116
Pathway class: Lignin Biosynthesis; Phenylpropanoid Derivative Degradation
Evidence in the reference record: experimental
References: PMID 11042211, 10973093, 5593877, 4731963, 11430981, 15907484, 11960740, 14503002, 10430877, 14709025, 15986215, 7765617, 7724669, 10412914, 27355, 10853, 6210530, 15144378

Summary (from the reference record of this pathway):
General background: Glucosyltransferases as one subclass of glycosyltransferases are involved in the glucosylation of a broad variety of secondary plant metabolites, amongst them monolignols involved in the metabolic sequence of lignin biosynthesis. Modifying enzymes such as the multigene family of glucosyltransferases contribute to the plasticity of metabolism where corresponding products are either involved in a particular biosynthetic route or may act as gateways into different metabolic pathways [PMID 11042211] [PMID 10973093]. The presence and significance to lignification of glucosylated cinnamyl alcohols in the cambium of woody plants were emphasized several decades ago by Freudenberg [PMID 5593877]. Although glucosyltransferases in general may cover a broad substrate spectrum it has been demonstrated that certain glucosyltransferases exhibit a rather strict specificity towards their substrates [PMID 4731963] [PMID 11430981] [PMID 15907484]. Extensive research has revised the view about how the metabolic sequence for lignin formation proceeds in plants. It appears that the interconversion of lignin precursors may occur at varied points along the lignification pathway, along a preferred metabolic route, but most probably not at the phenylpropanoid acid stage [PMID 11960740] [PMID 14503002]. Furthermore, the ratio of guaiacyl to syringyl units can be modified at the level of CoA esters, cinnamyl aldehydes [PMID 10430877], cinnamyl alcohols [PMID 14709025] and monolignol glucosides. However, it is still a matter of debate whether and to what extent monomeric alcohol and aldehyde glucosides are involved in the in vivo lignin biosynthesis [PMID 11430981] [PMID 15986215] and more research is needed to address this issue. The CAGT activity obtained from seasonal harvests of cambium and developing xylem appeared synchronously with resumption of cambial cell-division activity and is, as its product coniferin, completely undetectable in dormant tissues. This link between cambial and enzymatic activity still remains to be demonstrated for the enzymatic counterpart of this pathway, the coniferin specific β-glucosidase [PMID 7765617] [PMID 7724669] [PMID 10412914] which liberates the aglycones and makes them available for the final assembly of lignin. The turnover of coniferin in pine seedlings has been measured with a half life in the order of 60 to 120 hr, but a quantitative correlation between coniferin turnover and lignification could not be established [PMID 27355]. Coniferin accumulation appears to be under hormonal control. The metabolization of exogenous coniferin in dependence on hormone supplements has been demonstrated in cell cultures of Pinus strobus cambium. A combination of auxin-cytokinin in the media quickly abolished exogenous applied coniferin whereas the control experiment (auxin and cytokinin alone) had no such effect. It was discussed that a defined ratio of auxin to cytokinin promotes coniferin hydrolysis as demonstrated in various plant tissues and that the varying ratio of this plant hormones throughout the cambial region may be the regulative principle for the observed spatial and temporal phenomenon of accumulation or disappearance of coniferin. Proof for the significance of exogenous and endogenous signals on the biosynthesis of phenylpropanoids and their derivatives is also the recently published accumulation of coniferin and syringin upon light induction in roots of Arabidopsis thaliana [PMID 15144378]. The reported coniferin accumulation is the result of a high-irradiance response (HIR) demonstrating the involvement of primary photoreceptors such as phytochrome and cryptochrome. About the pathway: The most prominent monolignol glucoside accumulating in a variety of plants is the 4-O-β-D-glucopyranoside of trans-coniferyl alcohol, i.e. coniferin. The enzyme catalyzing the formation of coniferin has been purified from different plant sources [PMID 10853] and appears to be most active in developing xylem of gymnosperms [PMID 6210530] [PMID 11430981]. The UDPG:coniferyl alcohol glucosyltransferase (CAGT) also glucosylates sinapyl alcohol with high efficiency in pine cambium and cell cultures of Forsythia and Rosa spec. [PMID 10853]. In addition, coniferyl and sinapyl aldehydes have been converted with comparable catalytic efficiency [PMID 6210530] [PMID 11430981] [PMID 10853] (monolignol glucosides biosynthesis). The coniferin specific β-glucosidase (and isomers thereof) was isolated from the differentiating xylem of pines and characterized with regard to biochemical and molecular features [PMID 7765617] [PMID 7724669] [PMID 10412914]. The β-glucosidase specifically acts on coniferin and syringin and has been shown to be exclusively localized to the differentiating xylem [PMID 7724669] supporting a potential role of the enzyme in the lignification process. The in vitro finding that coniferylaldehyde glucoside can be enzymatically derive from coniferin and that the aldehyde glucoside can be deglucosylated to yield coniferylaldehyde suggest an alternative pathway for coniferin to enter the monolignol biosynthetic route [PMID 15986215].

Reaction steps:
1. UDP-α-D-glucose + coniferyl alcohol => H+ + coniferin + UDP (EC 2.4.1.111; 2.4.1.111-RXN)
   enzyme: coniferyl-alcohol glucosyltransferase, encoded by Zm00033ab059850, Zm00033ab074540, Zm00033ab168460, Zm00033ab309430, Zm00033ab373940, Zm00033ab423340
   follows step 2
2. H2O + coniferin => coniferyl alcohol + D-glucopyranose (EC 3.2.1.126; CONIFERIN-BETA-GLUCOSIDASE-RXN)
   no enzyme is linked to this step in the database

Genes (6): Zm00033ab059850, Zm00033ab074540, Zm00033ab168460, Zm00033ab309430, Zm00033ab373940, Zm00033ab423340
